371142.5 (emmamglass/ProbioticsAndWomensHealth): Selenocompound metabolism
Organism: Sphingobacterium daejeonense
8 reactions and 27 genes.
The model file names no subsystems; reactions are grouped by the subsystem or pathway that their identifiers have in BiGG, VMH, KEGG or MetaCyc, so a group may be only a fragment of its pathway.
The model names genes by KEGG entries, such as sdj:NCTC13534_03632. These are probably homologs, not this organism's own genes.

1. Se-methyl-L-selenocysteine methaneselenol-lyase (deaminating; pyruvate-forming), EC 4.4.1.16
   Se-Methylselenocysteine + H2O <=> Methaneselenol + NH3 + Pyruvate  (cytosol)
   Genes: sdj:NCTC13534_03632

2. Selenocystathionine L-homocysteine-lyase (deaminating), EC 4.4.1.8
   H2O + Selenocystathionine <=> Selenohomocysteine + NH3 + Pyruvate  (cytosol)
   Genes: sphz:E3D81_15410

3. 5-methyltetrahydropteroyltri-L-glutamate:L-selenohomocysteine Se-methyltransferase, EC 2.1.1.13, 2.1.1.14
   5-Methyltetrahydropteroyltri-L-glutamate + Selenohomocysteine <=> Tetrahydropteroyltri-L-glutamate + Selenomethionine  (cytosol)
   Genes: daa:AKL17_2636 or smiz:4412673_03402

4. Selenomethionine methanethiol-lyase (deaminating), EC 4.4.1.1, 4.4.1.11
   Selenomethionine + H2O <=> Methaneselenol + NH3 + 2-Oxobutyrate  (cytosol)
   Genes: sdj:NCTC13534_03632

5. methaneselenol:NADP+ oxidoreductase, EC 1.8.1.9
   Methylselenic acid + 2 NADPH + 3 H+ <=> 2 H2O + 2 NADP + Methaneselenol  (cytosol)
   Genes: myn:MyAD_13165 or smiz:4412673_03025 or git:C6V83_10585 or tsm:ASU32_13775 or smiz:4412673_02972 or mche:BB28_13670 or msal:DSM43276_02439 or spsc:E2P86_13715 or smiz:4412673_01810 or shg:Sph21_1480 or goc:CXX93_12790 or elm:ELI_0642 or aai:AARI_17790 or goq:ACH46_10195 or sphz:E3D81_00260

6. Hydrogen selenide:NADP+ oxidoreductase, EC 1.8.1.-, 1.8.1.9
   3 NADPH + 4 H+ + Selenite <=> 3 H2O + 3 NADP + Selenide  (cytosol)
   Genes: myn:MyAD_13165 or smiz:4412673_03025 or git:C6V83_10585 or tsm:ASU32_13775 or smiz:4412673_02972 or mche:BB28_13670 or msal:DSM43276_02439 or spsc:E2P86_13715 or smiz:4412673_01810 or shg:Sph21_1480 or goc:CXX93_12790 or elm:ELI_0642 or aai:AARI_17790 or goq:ACH46_10195 or sphz:E3D81_00260

7. Selenide,Water Dikinase, EC 2.7.9.3
   H2O + ATP + Selenide <=> Selenophosphate + Phosphate + AMP + H+  (cytosol)
   Genes: bmed:GYM46_14115

8. ATP:selenate adenylyltransferase, EC 2.7.7.4
   Selenate + ATP <=> PPi + Adenylylselenate  (cytosol)
   Genes: pmob:HG718_01310 or brk:CWS35_01960 or fer:FNB15_04195 or rpe:RPE_1761 or smiz:4412673_02152 or sdj:NCTC13534_03107 or mfn:Ga0123462_0407